L-kynurenine degradation in Fusarium albosuccineum

Class: Amino-acid degradation. Proteins placed by automatic annotation (unreviewed entries).

Sub-pathway: L-alanine and anthranilate from L-kynurenine
Step 1 of 1: kynureninase (EC 3.7.1.3). Genes: BNA5 (FALBO_1670, A0A8H4PHH3), BNA5 (FALBO_4565, A0A8H4PKQ9)
  3-hydroxy-L-kynurenine + H2O = 3-hydroxyanthranilate + L-alanine + H(+) [RHEA:25143]
  L-kynurenine + H2O = anthranilate + L-alanine + H(+) [RHEA:16813]
